# Biotin metabolism - Ensifer adhaerens OV14
KEGG pathway ead00780
Organism: Ensifer adhaerens OV14 (Prokaryotes > Bacteria > Alphaproteobacteria > Ensifer)
Genes are placed on KEGG's reference pathway by orthology. The organism may not use every step.
Class: Metabolism > Metabolism of cofactors and vitamins

Biotin (vitamin H or vitamin B7) is the essential cofactor of biotin-dependent carboxylases, such as pyruvate carboxylase and acetyl-CoA carboxylase. Mammals cannot synthesize biotin, while in bacteria, fungi, and plants it is synthesized from pimelate thioester through different pathways. In E. coli and many organisms, pimelate thioester is derived from malonyl-ACP. The pathway starts with the methylation to malonyl-ACP methyl ester, followed by the fatty acid chain elongation cycle to form pimeloyl-ACP methyl ester, which is then demethylated to form pimeloyl-ACP. Pimeloyl-ACP is converted to biotin through the final four steps in the biotin bicyclic ring assembly, which are conserved among biotin-producing organisms. In B. subtilis, biotin is derived from pimeloyl-ACP formed by oxidative cleavage of long-chain acyl-ACPs. Some bacteria synthesize biotin from pimeloyl-CoA derived from pimelate. Biotin is covalently attached to biotin-dependent carboxylase by biotin protein ligase, also known as holocarboxylase synthase in mammals, to form an active holocarboxylase. After degradation of the biotinylated carboxylase into biocytin, it is further degraded by biotinidase to release free biotin, which is recycled in holocarboxylase synthesis. Biotin is catabolized by beta-oxidation of the valeric acid side chain or oxidation of sulfur in the heterocyclic ring.

Biotin biosynthesis, pimeloyl-ACP/CoA => biotin (module M00123, complete in this genome):
1) Pimeloyl-[acyl-carrier protein] => 8-Amino-7-oxononanoate. Pimeloyl-[acyl-carrier protein] + L-Alanine <=> 8-Amino-7-oxononanoate + Acyl-carrier protein + CO2 (R10124, EC 2.3.1.47). Catalysed by 8-amino-7-oxononanoate synthase: OV14_1506, kbl (OV14_a1385), bioF (OV14_b0936).
2) New starting compound: Pimeloyl-CoA => 8-Amino-7-oxononanoate. Pimeloyl-CoA + L-Alanine <=> 8-Amino-7-oxononanoate + CoA + CO2 (R03210, EC 2.3.1.47). Catalysed by 8-amino-7-oxononanoate synthase: OV14_1506, kbl, bioF.
3) 8-Amino-7-oxononanoate => 7,8-Diaminononanoate. S-Adenosyl-L-methionine + 8-Amino-7-oxononanoate <=> S-Adenosyl-4-methylthio-2-oxobutanoate + 7,8-Diaminononanoate (R03231, EC 2.6.1.62). Catalysed by adenosylmethionine---8-amino-7-oxononanoate aminotransferase: bioA (OV14_b0934).
4) 7,8-Diaminononanoate => Dethiobiotin. ATP + 7,8-Diaminononanoate + CO2 <=> ADP + Orthophosphate + Dethiobiotin (R03182, EC 6.3.3.3). Catalysed by dethiobiotin synthetase: bioD (OV14_b0935).
5) Dethiobiotin => Biotin. Dethiobiotin + Sulfur donor + 2 S-Adenosyl-L-methionine + 2 e- + 2 H+ <=> Biotin + 2 L-Methionine + 2 5'-Deoxyadenosine (R01078, EC 2.8.1.6). Catalysed by biotin synthase: bioB (OV14_b0937).

Pimeloyl-ACP biosynthesis, BioC-BioH pathway, malonyl-ACP => pimeloyl-ACP (module M00572, partly present):
1) Malonyl-[acyl-carrier protein] => Malonyl-[acp] methyl ester. Reaction R09543. No gene is listed for this step.
2) Malonyl-[acp] methyl ester => 3-Ketoglutaryl-[acp] methyl ester. Malonyl-[acp] methyl ester + Malonyl-[acyl-carrier protein] <=> 3-Ketoglutaryl-[acp] methyl ester + CO2 + Acyl-carrier protein (R10115, EC 2.3.1.179, 2.3.1.41). Catalysed by 3-oxoacyl-[acyl-carrier-protein] synthase I: fabB (OV14_1101); 3-oxoacyl-[acyl-carrier-protein] synthase II: OV14_b0984, OV14_2165, fabF2 (OV14_3172), OV14_3173.
3) 3-Ketoglutaryl-[acp] methyl ester => 3-Hydroxyglutaryl-[acp] methyl ester. 3-Ketoglutaryl-[acp] methyl ester + NADPH + H+ <=> 3-Hydroxyglutaryl-[acp] methyl ester + NADP+ (R10116, EC 1.1.1.100). Catalysed by 3-oxoacyl-[acyl-carrier protein] reductase: OV14_3728, OV14_1674, OV14_b0578, OV14_0567, OV14_1271, fabG2 (OV14_b0038), OV14_b0047, idnO (OV14_b1192), fabG2 (OV14_a1785), OV14_a1847, OV14_2163, OV14_a1569, OV14_a1570.
4) 3-Hydroxyglutaryl-[acp] methyl ester => Enoylglutaryl-[acp] methyl ester. 3-Hydroxyglutaryl-[acp] methyl ester <=> Enoylglutaryl-[acp] methyl ester + H2O (R10117, EC 4.2.1.59). Catalysed by 3-hydroxyacyl-[acyl-carrier-protein] dehydratase: fabZ (OV14_2585), OV14_3174, fabZ (OV14_a0244).
5) Enoylglutaryl-[acp] methyl ester => Glutaryl-[acp] methyl ester. Enoylglutaryl-[acp] methyl ester + NADPH + H+ <=> Glutaryl-[acp] methyl ester + NADP+ (R10118, EC 1.3.1.10). Catalysed by enoyl-[acyl-carrier protein] reductase I: fabI1 (OV14_b0392), fabI3 (OV14_1835), fabI2 (OV14_1100).
6) Glutaryl-[acp] methyl ester => 3-Ketopimeloyl-[acp] methyl ester. Glutaryl-[acp] methyl ester + Malonyl-[acyl-carrier protein] <=> 3-Ketopimeloyl-[acp] methyl ester + CO2 + Acyl-carrier protein (R10119, EC 2.3.1.179, 2.3.1.41). Catalysed by 3-oxoacyl-[acyl-carrier-protein] synthase I: fabB; 3-oxoacyl-[acyl-carrier-protein] synthase II: OV14_b0984, OV14_2165, fabF2, OV14_3173.
7) 3-Ketopimeloyl-[acp] methyl ester => 3-Hydroxypimeloyl-[acp] methyl ester. 3-Ketopimeloyl-[acp] methyl ester + NADPH + H+ <=> 3-Hydroxypimeloyl-[acp] methyl ester + NADP+ (R10120, EC 1.1.1.100). Catalysed by 3-oxoacyl-[acyl-carrier protein] reductase: OV14_3728, OV14_1674, OV14_b0578, OV14_0567, OV14_1271, fabG2, OV14_b0047, idnO, OV14_a1847, OV14_2163, OV14_a1569, OV14_a1570.
8) 3-Hydroxypimeloyl-[acp] methyl ester => Enoylpimeloyl-[acp] methyl ester. 3-Hydroxypimeloyl-[acp] methyl ester <=> Enoylpimeloyl-[acp] methyl ester + H2O (R10121, EC 4.2.1.59). Catalysed by 3-hydroxyacyl-[acyl-carrier-protein] dehydratase: fabZ, OV14_3174.
9) Enoylpimeloyl-[acp] methyl ester => Pimeloyl-[acyl-carrier protein] methyl ester. Enoylpimeloyl-[acp] methyl ester + NADPH + H+ <=> Pimeloyl-[acyl-carrier protein] methyl ester + NADP+ (R10122, EC 1.3.1.10). Catalysed by enoyl-[acyl-carrier protein] reductase I: fabI1, fabI3, fabI2.
10) Pimeloyl-[acyl-carrier protein] methyl ester => Pimeloyl-[acyl-carrier protein]. Reaction R09725. No gene is listed for this step.

Further reactions:
8-Amino-7-(carboxyamino)nonanoate => Dethiobiotin. 8-Amino-7-(carboxyamino)nonanoate + ATP <=> Dethiobiotin + ADP + Orthophosphate (R12934, EC 6.3.3.3). Catalysed by dethiobiotin synthetase: bioD.
Biotin => Biotinyl-5'-AMP. ATP + Biotin <=> Diphosphate + Biotinyl-5'-AMP (R01074, EC 6.3.4.15). Catalysed by BirA family transcriptional regulator, biotin operon repressor / biotin---[acetyl-CoA-carboxylase] ligase: birA (OV14_2329).
Biotinyl-5'-AMP => Holo-[carboxylase]. Biotinyl-5'-AMP + Apo-[carboxylase] <=> AMP + Holo-[carboxylase] (R05145, EC 6.3.4.15). Catalysed by BirA family transcriptional regulator, biotin operon repressor / biotin---[acetyl-CoA-carboxylase] ligase: birA.

Modules complete in this genome:
Biotin biosynthesis, pimeloyl-ACP/CoA => biotin (M00123)
